One subsystem of Gut microbiome atlas model msp_1010, a genome-scale metabolic model of unclassified Lachnospiraceae (metagenomic species pangenome msp_1010): 3 reactions.
The model file names no subsystems; reactions are grouped by the subsystem or pathway that their identifiers have in BiGG, VMH, KEGG or MetaCyc, so a group may be only a fragment of its pathway.

- Phosphate + Acetyl-CoA + H+ <-> CoA + Acetylphosphate in the cytosol. Acetyl-CoA:orthophosphate acetyltransferase (EC 2.3.1.8), no gene assigned.
- ADP + Acetylphosphate -> ATP + Acetate + H+ in the cytosol. ATP:acetate phosphotransferase (EC 2.7.2.1, 2.7.2.15), no gene assigned.
- H2O + NAD + 3-Sulfinoalanine -> NADH + H+ + L-Cysteate in the cytosol. rxn01758, no gene assigned.

Subsystem: Taurine and hypotaurine metabolism